Pathway: Carbon fixation in photosynthetic organisms - Legionella adelaidensis
KEGG pathway ladl00710
Organism: Legionella adelaidensis (Prokaryotes > Bacteria > other Gammaproteobacteria > Legionella)
Projected from a reference pathway through KEGG orthologs, so not all of it need apply to this organism.
Class: Metabolism > Energy metabolism

Reductive pentose phosphate cycle (Calvin cycle) (module M00165, partly present):
1) CO2 + D-Ribulose 1,5-bisphosphate => 3-Phospho-D-glycerate. Reaction R00024. No gene is listed for this step.
2) 3-Phospho-D-glycerate => 3-Phospho-D-glyceroyl phosphate. ATP + 3-Phospho-D-glycerate <=> ADP + 3-Phospho-D-glyceroyl phosphate (R01512, EC 2.7.2.3). Catalysed by phosphoglycerate kinase: pgk (NCTC12735_01795).
3) 3-Phospho-D-glyceroyl phosphate => D-Glyceraldehyde 3-phosphate. D-Glyceraldehyde 3-phosphate + Orthophosphate + NAD+ <=> 3-Phospho-D-glyceroyl phosphate + NADH + H+ (R01061, EC 1.2.1.12). Catalysed by glyceraldehyde 3-phosphate dehydrogenase (phosphorylating): gap (NCTC12735_01796).
4) D-Glyceraldehyde 3-phosphate <=> Glycerone phosphate (R01015, EC 5.3.1.1). Catalysed by triosephosphate isomerase (TIM): tpi (NCTC12735_01584).
5) D-Glyceraldehyde 3-phosphate + Glycerone phosphate => D-Fructose 1,6-bisphosphate. D-Fructose 1,6-bisphosphate <=> Glycerone phosphate + D-Glyceraldehyde 3-phosphate (R01068, EC 4.1.2.13). Catalysed by fructose-bisphosphate aldolase, class I: fda (NCTC12735_00423).
6) D-Fructose 1,6-bisphosphate => D-Fructose 6-phosphate. Reaction R00762. No gene is listed for this step.
7) D-Fructose 6-phosphate + D-Glyceraldehyde 3-phosphate <=> D-Erythrose 4-phosphate + D-Xylulose 5-phosphate (R01067, EC 2.2.1.1). Catalysed by transketolase: tktA (NCTC12735_01797).
8) D-Erythrose 4-phosphate + Glycerone phosphate => Sedoheptulose 1,7-bisphosphate. Sedoheptulose 1,7-bisphosphate <=> Glycerone phosphate + D-Erythrose 4-phosphate (R01829, EC 4.1.2.13). Catalysed by fructose-bisphosphate aldolase, class I: fda.
9) From the product of step 7: D-Erythrose 4-phosphate + D-Fructose 6-phosphate => Sedoheptulose 7-phosphate + D-Glyceraldehyde 3-phosphate. Reaction R08575. No gene is listed for this step.
10) From the product of step 8: Sedoheptulose 1,7-bisphosphate => Sedoheptulose 7-phosphate. Reaction R01845. No gene is listed for this step.
11) Sedoheptulose 7-phosphate + D-Glyceraldehyde 3-phosphate <=> D-Ribose 5-phosphate + D-Xylulose 5-phosphate (R01641, EC 2.2.1.1). Catalysed by transketolase: tktA.
12) D-Ribose 5-phosphate => D-Ribulose 5-phosphate. Reaction R01056. No gene is listed for this step.
13) From the product of step 11: D-Xylulose 5-phosphate => D-Ribulose 5-phosphate. D-Ribulose 5-phosphate <=> D-Xylulose 5-phosphate (R01529, EC 5.1.3.1). Catalysed by ribulose-phosphate 3-epimerase: rpe (NCTC12735_01191).
14) D-Ribulose 5-phosphate => D-Ribulose 1,5-bisphosphate. Reaction R01523. No gene is listed for this step.

Further reactions:
Oxaloacetate => (S)-Malate. (S)-Malate + NAD+ <=> Oxaloacetate + NADH + H+ (R00342, EC 1.1.1.37). Catalysed by malate dehydrogenase: mdh (NCTC12735_00430).
(S)-Malate <=> Pyruvate + CO2. (S)-Malate + NADP+ <=> Pyruvate + CO2 + NADPH + H+ (R00216, EC 1.1.1.40). Catalysed by malate dehydrogenase (oxaloacetate-decarboxylating)(NADP+): maeB (NCTC12735_01134).
